TOMM20L: predicted functional interactions
Reactome functional interaction network. Organism: Homo sapiens.

TOMM20L has a predicted functional interaction (classifier score) with TOMM40L (0.89).